External stimuli response > carbon dioxide > sensing and signalling > signal transducer kinase (HT1)
Avicennia marina, MapMan bin assignment (PLAZA 5.0)

Identifier: 26.2.1.2
Parent bin: External stimuli response > carbon dioxide > sensing and signalling

Genes assigned to this bin (1):
- MSTRG.14618
